Gut microbiome atlas model msp_1383c: Drug metabolism - other enzymes
Organism: unclassified Lachnoclostridium (metagenomic species pangenome msp_1383c)
6 reactions.
The model file names no subsystems; reactions are grouped by the subsystem or pathway that their identifiers have in BiGG, VMH, KEGG or MetaCyc, so a group may be only a fragment of its pathway.

- ATP + 5-Fluorouridine <-> ADP + 5-Fluorouridine monophosphate in the cytosol. ATP:5-fluorouridine 5'-phosphotransferase (EC 2.7.1.48), no gene assigned.
- PRPP + Mercaptopurine <-> PPi + 6-Thioinosine 5'-monophosphate in the cytosol. 6-thioinosine 5'-monophosphate:diphosphate (EC 2.4.2.8), no gene assigned.
- H2O + NAD + 6-Thioinosine 5'-monophosphate <-> NADH + H+ + 6-Thioxanthine 5'-monophosphate in the cytosol. 6-thioinosine 5'-monophosphate:NAD+ oxidoreductase (EC 1.1.1.205), no gene assigned.
- PRPP + 6-Methylmercaptopurine -> PPi + 6-Methylthioinosine-5'-monophosphate in the cytosol. 6-methylthiopurine 5'-monophosphate ribonucleotide:diphosphate (EC 2.4.2.8), no gene assigned.
- PRPP + Thioguanine <-> PPi + 6-Thioguanosine monophosphate in the cytosol. 6-thioguanosine monophosphate:diphosphate (EC 2.4.2.8), no gene assigned.
- PPi + AMP + L-Glutamate + H+ + 6-Thioguanosine monophosphate -> H2O + ATP + L-Glutamine + 6-Thioxanthine 5'-monophosphate in the cytosol. 6-thioxanthine 5'-monophosphate:L-glutamine amido-ligase (EC 6.3.5.2), no gene assigned.